Protein biosynthesis > organelle machinery > plastidial ribosome > large ribosomal subunit proteome > component psRPL10 or mtRPL10
Oropetium thomaeum, MapMan bin assignment (PLAZA 5.0)

Identifier: 17.7.2.1.8
Parent bin: Protein biosynthesis > organelle machinery > plastidial ribosome > large ribosomal subunit proteome

Genes assigned to this bin (1):
- Ot_Chr5_g15376
